Tyrosine metabolism in unclassified Lachnospiraceae (metagenomic species pangenome msp_0433)
Subsystem of Gut microbiome atlas model msp_0433, a genome-scale metabolic model of unclassified Lachnospiraceae (metagenomic species pangenome msp_0433). It holds 3 reactions.
The model file names no subsystems; reactions are grouped by the subsystem or pathway that their identifiers have in BiGG, VMH, KEGG or MetaCyc, so a group may be only a fragment of its pathway.

reaction | equation | compartment | EC | gene rule | PMID
3-Fumarylpyruvate acylhydrolase | H2O + 3-Fumarylpyruvate -> Pyruvate + H+ + Fumarate | cytosol | 3.7.1.5 | - | -
3-(4-Hydroxyphenyl)pyruvate keto-enol-isomerase | 4-Hydroxy-enol-phenylpyruvate -> p-hydroxyphenylpyruvate | cytosol | 5.3.2.1 | - | -
3,4-Dihydroxyphenylethyleneglycol:NAD+ oxidoreductase | NADH + H+ + 3,4-Dihydroxymandelaldehyde -> NAD + 3,4-Dihydroxyphenylethyleneglycol | cytosol | 1.1.1.1 | - | -